Pyruvate metabolism in Prevotella denticola CRIS 18C A
Subsystem of AGORA2 Prevotella denticola CRIS 18C A, a genome-scale metabolic model of Prevotella denticola CRIS 18C A, version 2.01. It holds 11 reactions and 15 genes.
Reactions are grouped by the subsystem they have in other AGORA2 strains.

- Acetate + ATP <=> Acetyl phosphate + ADP in the cytoplasm. acetate kinase (EC 2.7.2.1), encoded by HMPREF9303_RS12245 or ACZ5GZ_RS07185. MetaNetX MNXR390.
- Acetyl-CoA + hydrogenphosphate <=> Acetyl phosphate + Coenzyme A in the cytoplasm. phosphotransacetylase (EC 2.3.1.8), encoded by HMPREF9303_RS12240 or WP_004354598.1. MetaNetX MNXR4502.
- (R)-Acetoin <=> (S)-Acetoin in the cytoplasm. (R)-Acetoin racemase, encoded by WP_004353409.1 or HMPREF9303_RS06210.
- Water + (R)-S-lactoylglutathionate(1-) => Reduced glutathione + proton + D-lactate in the cytoplasm. Hydroxyacylglutathione Hydrolase (EC 3.1.2.6), encoded by HMPREF9303_RS06650. Rhea 25248; KEGG R01736; MetaNetX MNXR100353.
- 2 Ferricytochrome c + D-lactate => 2 Ferrocytochrome C + 2 proton + Pyruvate in the cytoplasm. D-Lactate dehydrogenase irreversible (EC 1.1.2.4, 1.1.2.5), encoded by HMPREF9303_RS10130 or HMPREF9303_RS07470. MetaNetX MNXR68632.
- D-lactate + Nicotinamide adenine dinucleotide <=> proton + Nicotinamide adenine dinucleotide - reduced + Pyruvate in the cytoplasm. D-Lactate Dehydrogenase (EC 1.1.1.28), encoded by HMPREF9303_RS07470 or HMPREF9303_RS10130 or HMPREF9303_RS10130 or HMPREF9303_RS07470. Rhea 16372; KEGG R00704; MetaNetX MNXR101037.
- Coenzyme A + Pyruvate => Acetyl-CoA + Formate in the cytoplasm. pyruvate formate lyase (EC 2.3.1.54), encoded by HMPREF9303_RS05245 or HMPREF9303_RS05240 or HMPREF9303_RS02805. MetaNetX MNXR4175.
- Acetyl-CoA + Carbon dioxide + Reduced ferredoxin <=> Coenzyme A + Oxidized ferredoxin + proton + Pyruvate in the cytoplasm. Pyruvate-flavodoxin oxidoreductase (EC 1.2.7.-) (EC 1.2.7.1), encoded by HMPREF9303_RS10200. MetaNetX MNXR84837.
- D-lactate + Ubiquinone-8 => Pyruvate + Ubiquinol-8 in the cytoplasm. D-lactate dehydrogenase (EC 1.1.2.4), encoded by HMPREF9303_RS07470 or HMPREF9303_RS10130. MetaNetX MNXR69308.
- L-lactate => Acetaldehyde + Formate in the cytoplasm. S lactate acetaldehyde lyase formate forming, encoded by HMPREF9303_RS09245.
- L-malate + Nicotinamide adenine dinucleotide phosphate => Carbon dioxide + Nicotinamide adenine dinucleotide phosphate - reduced + Pyruvate in the cytoplasm. Malic Enzyme (NADP) (EC 1.1.1.40), encoded by HMPREF9303_RS05655. Rhea 18256; KEGG R00216; MetaNetX MNXR101443.

Genes: HMPREF9303_RS12245, ACZ5GZ_RS07185, WP_004353409.1, HMPREF9303_RS06210, HMPREF9303_RS10130, HMPREF9303_RS07470, HMPREF9303_RS06650, HMPREF9303_RS09245, HMPREF9303_RS05655, HMPREF9303_RS05245, HMPREF9303_RS05240, HMPREF9303_RS02805, HMPREF9303_RS10200, HMPREF9303_RS12240, WP_004354598.1